Organism: Ruegeria marina. Proteins placed by automatic annotation (unreviewed entries).

Member: apolipoprotein N-acyltransferase (EC 2.3.1.269). Genes: lnt (SAMN04488239_10740, A0A1G6UER3)
  N-terminal S-1,2-diacyl-sn-glyceryl-L-cysteinyl-[lipoprotein] + a glycerophospholipid = N-acyl-S-1,2-diacyl-sn-glyceryl-L-cysteinyl-[lipoprotein] + a 2-acyl-sn-glycero-3-phospholipid + H(+) [RHEA:48228]

Pathway: lipoprotein biosynthesis (N-acyl transfer) (protein modification) in Ruegeria marina.
